External stimuli response > light > red/far red light
Brachypodium distachyon, MapMan bin assignment (PLAZA 5.0)

Identifier: 26.1.1
Parent bin: External stimuli response > light
Child terms with annotated genes: External stimuli response > light > red/far red light > phytochrome photoreceptor (PHY) (4); External stimuli response > light > red/far red light > PHY-A translocation regulator (FHY1/FHL) (1); External stimuli response > light > red/far red light > substrate adaptor module of CUL4-DDB1 ubiquitin ligase complex (3); External stimuli response > light > red/far red light > substrate adaptor of  phytochrome signalling SCF ubiquitin ligase (EID1) (1); External stimuli response > light > red/far red light > substrate adaptor of phytochrome signalling SCF ubiquitin ligase (AFR) (2); External stimuli response > light > red/far red light > transcriptional regulator (PIF) (4); External stimuli response > light > red/far red light > phytochrome-mediated agravitropism (1)

External stimuli response > light > red/far red light > phytochrome photoreceptor (PHY) (4):
Bradi1g10510, LOC100829838, LOC100834357, LOC100836209

External stimuli response > light > red/far red light > PHY-A translocation regulator (FHY1/FHL) (1):
LOC100833116

External stimuli response > light > red/far red light > substrate adaptor module of CUL4-DDB1 ubiquitin ligase complex (3):
LOC100822627, LOC100827481, Bradi2g48657

External stimuli response > light > red/far red light > substrate adaptor of  phytochrome signalling SCF ubiquitin ligase (EID1) (1):
LOC106866213

External stimuli response > light > red/far red light > substrate adaptor of phytochrome signalling SCF ubiquitin ligase (AFR) (2):
- LOC100820981 (F-box protein AFR)
- LOC100836187 (F-box/kelch-repeat protein At1g30090)

External stimuli response > light > red/far red light > transcriptional regulator (PIF) (4):
LOC100828542, LOC100831206, LOC100831583, LOC100844358

External stimuli response > light > red/far red light > phytochrome-mediated agravitropism (1):
LOC100834963
